Fatty acid beta-oxidation in Brachypodius melanocephalos

Class: Lipid metabolism. Proteins placed by automatic annotation (unreviewed entries).

Member: carnitine O-palmitoyltransferase (EC 2.3.1.21). Genes: Cpt1a (BRAATR_R05602, A0A7K7LYL4)
  (R)-carnitine + hexadecanoyl-CoA = O-hexadecanoyl-(R)-carnitine + CoA [RHEA:12661]
Member: carnitine O-palmitoyltransferase (EC 2.3.1.21); carnitine O-octanoyltransferase (EC 2.3.1.137). Genes: Cpt2 (BRAATR_R11407, A0A7K7LSZ9)
  (R)-carnitine + hexadecanoyl-CoA = O-hexadecanoyl-(R)-carnitine + CoA [RHEA:12661]
  octanoyl-CoA + (R)-carnitine = O-octanoyl-(R)-carnitine + CoA [RHEA:17177]
  4,8-dimethylnonanoyl-CoA + (R)-carnitine = O-4,8-dimethylnonanoyl-(R)-carnitine + CoA [RHEA:44860]
  (9Z)-tetradecenoyl-CoA + (R)-carnitine = O-(9Z)-tetradecenoyl-(R)-carnitine + CoA [RHEA:44848]
  decanoyl-CoA + (R)-carnitine = O-decanoyl-(R)-carnitine + CoA [RHEA:44828]
  (R)-carnitine + octadecanoyl-CoA = O-octadecanoyl-(R)-carnitine + CoA [RHEA:44840]
  dodecanoyl-CoA + (R)-carnitine = O-dodecanoyl-R-carnitine + CoA [RHEA:40279]
  eicosanoyl-CoA + (R)-carnitine = O-eicosanoyl-(R)-carnitine + CoA [RHEA:44844]
  tetradecanoyl-CoA + (R)-carnitine = O-tetradecanoyl-(R)-carnitine + CoA [RHEA:44832]
  (5Z)-tetradecenoyl-CoA + (R)-carnitine = O-(5Z)-tetradecenoyl-(R)-carnitine + CoA [RHEA:44852]
  (R)-carnitine + (9Z)-octadecenoyl-CoA = O-(9Z)-octadecenoyl-(R)-carnitine + CoA [RHEA:44856]
Member: enoyl-CoA hydratase (EC 4.2.1.17); long-chain-3-hydroxyacyl-CoA dehydrogenase (EC 1.1.1.211). Genes: Hadha (BRAATR_R09691, A0A7K7MPJ6)
  a (3S)-3-hydroxyacyl-CoA = a (2E)-enoyl-CoA + H2O [RHEA:16105]
  a 4-saturated-(3S)-3-hydroxyacyl-CoA = a (3E)-enoyl-CoA + H2O [RHEA:20724]
  (3S)-hydroxyhexadecanoyl-CoA + NAD(+) = 3-oxohexadecanoyl-CoA + NADH + H(+) [RHEA:31159]
  (3S)-hydroxydecanoyl-CoA + NAD(+) = 3-oxodecanoyl-CoA + NADH + H(+) [RHEA:31187]
  (3S)-hydroxyoctanoyl-CoA + NAD(+) = 3-oxooctanoyl-CoA + NADH + H(+) [RHEA:31195]
  (3S)-hydroxyhexadecanoyl-CoA = (2E)-hexadecenoyl-CoA + H2O [RHEA:31163]
  (3S)-hydroxyoctanoyl-CoA = (2E)-octenoyl-CoA + H2O [RHEA:31199]
  (3S)-3-hydroxydodecanoyl-CoA = (2E)-dodecenoyl-CoA + H2O [RHEA:31075]
  (3S)-3-hydroxydodecanoyl-CoA + NAD(+) = 3-oxododecanoyl-CoA + NADH + H(+) [RHEA:31179]
  (3S)-hydroxytetradecanoyl-CoA + NAD(+) = 3-oxotetradecanoyl-CoA + NADH + H(+) [RHEA:31167]
  a long-chain (3S)-3-hydroxy fatty acyl-CoA + NAD(+) = a long-chain 3-oxo-fatty acyl-CoA + NADH + H(+) [RHEA:52656]
  1'-[1,2-di-(9Z,12Z-octadecadienoyl)-sn-glycero-3-phospho]-3'-[1-(9Z,12Z-octadecadienoyl)-sn-glycero-3-phospho]-glycerol + (9Z)-octadecenoyl-CoA = 1'-[1,2-di-(9Z,12Z-octadecadienoyl)-sn-glycero-3-phospho]-3'-[1-(9Z,12Z-octadecadienoyl)-2-(9Z-octadecenoyl)-sn-glycero-3-phospho]-glycerol + CoA [RHEA:43676]
  1'-[1,2-di-(9Z,12Z-octadecadienoyl)-sn-glycero-3-phospho]-3'-[1-(9Z,12Z-octadecadienoyl)-sn-glycero-3-phospho]-glycerol + (9Z,12Z)-octadecadienoyl-CoA = 1',3'-bis-[1,2-di-(9Z,12Z-octadecadienoyl)-sn-glycero-3-phospho]-glycerol + CoA [RHEA:43672]
  1'-[1,2-di-(9Z,12Z-octadecadienoyl)-sn-glycero-3-phospho]-3'-[1-(9Z,12Z-octadecadienoyl)-sn-glycero-3-phospho]-glycerol + hexadecanoyl-CoA = 1'-[1,2-di-(9Z,12Z-octadecadienoyl)-sn-glycero-3-phospho]-3'-[1-(9Z,12Z-octadecadienoyl)-2-hexadecanoyl-sn-glycero-3-phospho]-glycerol + CoA [RHEA:43680]
Member: carnitine O-octanoyltransferase (EC 2.3.1.137). Genes: Crot (BRAATR_R02821, A0A7K7M4G6)
  octanoyl-CoA + (R)-carnitine = O-octanoyl-(R)-carnitine + CoA [RHEA:17177]
  4,8-dimethylnonanoyl-CoA + (R)-carnitine = O-4,8-dimethylnonanoyl-(R)-carnitine + CoA [RHEA:44860]
